# Oxidative phosphorylation - Amycolatopsis nalaikhensis
KEGG pathway anw00190
Organism: Amycolatopsis nalaikhensis (Prokaryotes > Bacteria > Actinomycetota > Amycolatopsis)
Projected from a reference pathway through KEGG orthologs, so not all of it need apply to this organism.
Only part of this genome's gene assignments is listed here.
Class: Metabolism > Energy metabolism

Reactions
Succinate + Quinone => Fumarate + Hydroquinone. Quinone + Succinate <=> Hydroquinone + Fumarate (R02164, EC 1.3.5.1). Catalysed by succinate dehydrogenase flavoprotein subunit: sdhA (QP939_08330); succinate dehydrogenase cytochrome b subunit: sdhC (QP939_08320).
Ubiquinone + NADH + H+ => Ubiquinol + NAD+. Ubiquinone + NADH + H+ + 4 H+ <=> Ubiquinol + NAD+ + 4 H+ (R11945, EC 7.1.1.2). Catalysed by NADH-quinone oxidoreductase subunit A: QP939_09815; NADH-quinone oxidoreductase subunit E: nuoE (QP939_09795); NADH-quinone oxidoreductase subunit F: QP939_40715; NADH-quinone oxidoreductase subunit H: nuoH (QP939_09780); NADH-quinone oxidoreductase subunit I: nuoI (QP939_09775); NADH-quinone oxidoreductase subunit J: QP939_09770; NADH-quinone oxidoreductase subunit K: nuoK (QP939_09765); NADH-quinone oxidoreductase subunit L: nuoL (QP939_09760); NADH-quinone oxidoreductase subunit N: nuoN (QP939_09750).

Other genes on the map
cydB (QP939_12780): cytochrome bd ubiquinol oxidase subunit II [K00426; EC 7.1.1.7]
cydB (QP939_34255): cytochrome bd ubiquinol oxidase subunit II [K00426; EC 7.1.1.7]
cydB (QP939_36015): cytochrome bd ubiquinol oxidase subunit II [K00426; EC 7.1.1.7]
atpB (QP939_23715): F-type H+-transporting ATPase subunit a [K02108]
atpA (QP939_23735): F-type H+/Na+-transporting ATPase subunit alpha [K02111; EC 7.1.2.2, 7.2.2.1]
QP939_23750: F0F1 ATP synthase subunit epsilon [K02114]
ctaD (QP939_24000): cytochrome c oxidase subunit I [K02274; EC 7.1.1.9]
ctaD (QP939_34710): cytochrome c oxidase subunit I [K02274; EC 7.1.1.9]
ctaD (QP939_37840): cytochrome c oxidase subunit I [K02274; EC 7.1.1.9]
ctaD (QP939_47135): cytochrome c oxidase subunit I [K02274; EC 7.1.1.9]
QP939_51500: ubiquinol-cytochrome c reductase iron-sulfur subunit [K03890; EC 7.1.1.8]
ppk2 (QP939_34155): polyphosphate kinase [K22468; EC 2.7.4.34]

Modules complete in this genome
NADH:quinone oxidoreductase, prokaryotes (M00144)
Succinate dehydrogenase, prokaryotes (M00149)
Cytochrome bc1 complex respiratory unit (M00151)
Cytochrome c oxidase, prokaryotes (M00155)
